# Alanine, aspartate and glutamate metabolism - Rubrobacter radiotolerans
KEGG pathway rrd00250
Organism: Rubrobacter radiotolerans (Prokaryotes > Bacteria > Actinomycetota > Rubrobacter)
Derived from the reference map by orthology, which does not show that the pathway is active here.
Class: Metabolism > Amino acid metabolism

## GABA (gamma-Aminobutyrate) shunt (module M00027, partly present)
1. L-Glutamate => 4-Aminobutanoate. Reaction R00261. No gene is listed for this step.
2. 4-Aminobutanoate <=> Succinate semialdehyde. 4-Aminobutanoate + 2-Oxoglutarate <=> Succinate semialdehyde + L-Glutamate (R01648, EC 2.6.1.19). Catalysed by 4-aminobutyrate aminotransferase: RradSPS_0068; 4-aminobutyrate aminotransferase / (S)-3-amino-2-methylpropionate transaminase / 5-aminovalerate transaminase: RradSPS_0350.
3. Succinate semialdehyde => Succinate. Succinate semialdehyde + NAD+ + H2O <=> Succinate + NADH + H+ (R00713, EC 1.2.1.16). Catalysed by succinate-semialdehyde dehydrogenase / glutarate-semialdehyde dehydrogenase: RradSPS_1663, RradSPS_2374, RradSPS_2732, RradSPS_3101. Alternatively: Succinate semialdehyde + NADP+ + H2O <=> Succinate + NADPH + H+ (R00714, EC 1.2.1.16, 1.2.1.79). Catalysed by succinate-semialdehyde dehydrogenase / glutarate-semialdehyde dehydrogenase: RradSPS_1663, RradSPS_2374, RradSPS_2732, RradSPS_3101.

## Further reactions
  L-Glutamate <=> Ammonia + 2-Oxoglutarate. L-Glutamate + NAD+ + H2O <=> 2-Oxoglutarate + Ammonia + NADH + H+ (R00243, EC 1.4.1.2). Catalysed by glutamate dehydrogenase: RradSPS_0425.
  L-Glutamate <=> Ammonia + 2-Oxoglutarate. L-Glutamate + NADP+ + H2O <=> 2-Oxoglutarate + Ammonia + NADPH + H+ (R00248, EC 1.4.1.13). Catalysed by glutamate synthase (NADPH) small chain: RradSPS_2555.
  L-Glutamine + 2-Oxoglutarate => L-Glutamate. 2 L-Glutamate + NADP+ <=> L-Glutamine + 2-Oxoglutarate + NADPH + H+ (R00114, EC 1.4.1.13). Catalysed by glutamate synthase (NADPH) small chain: RradSPS_2555.
  L-Glutamate => L-Glutamine. ATP + L-Glutamate + Ammonia <=> ADP + Orthophosphate + L-Glutamine (R00253, EC 6.3.1.2). Catalysed by glutamine synthetase: RradSPS_1120, RradSPS_2751.
  L-Glutamine => Ammonia + L-Glutamate. L-Glutamine + H2O <=> L-Glutamate + Ammonia (R00256, EC 3.5.1.2, 6.3.5.5). Catalysed by glutaminase: RradSPS_0891; carbamoyl-phosphate synthase large subunit: RradSPS_1484; carbamoyl-phosphate synthase small subunit: RradSPS_1485; phosphoribosylformylglycinamidine synthase subunit PurQ / glutaminase: RradSPS_0909.
  L-Glutamine => Carbamoyl phosphate. 2 ATP + L-Glutamine + HCO3- + H2O <=> 2 ADP + Orthophosphate + L-Glutamate + Carbamoyl phosphate (R00575, EC 6.3.5.5). Catalysed by carbamoyl-phosphate synthase large subunit: RradSPS_1484; carbamoyl-phosphate synthase small subunit: RradSPS_1485.
  L-Glutamine => D-Glucosamine 6-phosphate. L-Glutamine + D-Fructose 6-phosphate <=> L-Glutamate + D-Glucosamine 6-phosphate (R00768, EC 2.6.1.16). Catalysed by glutamine---fructose-6-phosphate transaminase (isomerizing): RradSPS_0674.
  L-Glutamine => 5-Phosphoribosylamine. 5-Phosphoribosylamine + Diphosphate + L-Glutamate <=> L-Glutamine + 5-Phospho-alpha-D-ribose 1-diphosphate + H2O (R01072, EC 2.4.2.14). Catalysed by amidophosphoribosyltransferase: RradSPS_0912.
  (S)-1-Pyrroline-5-carboxylate <=> L-Glutamate. (S)-1-Pyrroline-5-carboxylate + NAD+ + 2 H2O <=> L-Glutamate + NADH + H+ (R00707, EC 1.2.1.88). Catalysed by 1-pyrroline-5-carboxylate dehydrogenase: RradSPS_0321.
  (S)-1-Pyrroline-5-carboxylate <=> L-Glutamate. (S)-1-Pyrroline-5-carboxylate + NADP+ + 2 H2O <=> L-Glutamate + NADPH + H+ (R00708, EC 1.2.1.88). Catalysed by 1-pyrroline-5-carboxylate dehydrogenase: RradSPS_0321.
  Pyruvate => L-Alanine. L-Alanine + NAD+ + H2O <=> Pyruvate + Ammonia + NADH + H+ (R00396, EC 1.4.1.1). Catalysed by alanine dehydrogenase: RradSPS_0342, RradSPS_1451, RradSPS_2820, RradSPS_2965.
  L-Aspartate => Oxaloacetate. L-Aspartate + H2O + Oxygen <=> Oxaloacetate + Ammonia + Hydrogen peroxide (R00357, EC 1.4.3.16). Catalysed by L-aspartate oxidase: RradSPS_0090.
  L-Asparagine => L-Aspartate. L-Asparagine + H2O <=> L-Aspartate + Ammonia (R00485, EC 3.5.1.1). Catalysed by L-asparaginase: RradSPS_1851.
  L-Aspartate <=> L-Asparagine. ATP + L-Aspartate + L-Glutamine + H2O <=> AMP + Diphosphate + L-Asparagine + L-Glutamate (R00578, EC 6.3.5.4). Catalysed by asparagine synthase (glutamine-hydrolysing): RradSPS_2071.
  L-Aspartate => N6-(1,2-Dicarboxyethyl)-AMP. GTP + IMP + L-Aspartate <=> GDP + Orthophosphate + N6-(1,2-Dicarboxyethyl)-AMP (R01135, EC 6.3.4.4). Catalysed by adenylosuccinate synthase: RradSPS_0903.
  N6-(1,2-Dicarboxyethyl)-AMP => Fumarate. N6-(1,2-Dicarboxyethyl)-AMP <=> Fumarate + AMP (R01083, EC 4.3.2.2). Catalysed by adenylosuccinate lyase: RradSPS_0906.
  L-Aspartate => N-Carbamoyl-L-aspartate. Carbamoyl phosphate + L-Aspartate <=> Orthophosphate + N-Carbamoyl-L-aspartate (R01397, EC 2.1.3.2). Catalysed by aspartate carbamoyltransferase catalytic subunit: RradSPS_1487.
  L-Aspartate => N-(L-Arginino)succinate. ATP + L-Citrulline + L-Aspartate <=> AMP + Diphosphate + N-(L-Arginino)succinate (R01954, EC 6.3.4.5). Catalysed by argininosuccinate synthase: RradSPS_2293.
  N-(L-Arginino)succinate => Fumarate. N-(L-Arginino)succinate <=> Fumarate + L-Arginine (R01086, EC 4.3.2.1). Catalysed by argininosuccinate lyase: RradSPS_0887.
